Organism: Phyllostachys edulis
Source: MapMan bin assignment (PLAZA 5.0)

Transcriptional co-activator (5):
PH02Gene08538, PH02Gene34438, PH02Gene01717, PH02Gene46239, PH02Gene46238

Factor (6):
PH02Gene17445, PH02Gene01476, PH02Gene34327, PH02Gene20063, PH02Gene03351, PH02Gene31811

Complex (6):
PH02Gene22166, PH02Gene22968, PH02Gene30219, PH02Gene42869, PH02Gene45292, PH02Gene46528

MapMan bin: Multi-process regulation > circadian clock system > evening element regulation
Identifier: 27.1.6
Parent bin: Multi-process regulation > circadian clock system
Child terms with annotated genes: Multi-process regulation > circadian clock system > evening element regulation > transcriptional co-activator (LNK) (5); Multi-process regulation > circadian clock system > evening element regulation > clock factor (REVEILLE) (6); Multi-process regulation > circadian clock system > evening element regulation > Evening Complex (EC) (6)
